A KEGG organism pathway
Organism: Mycetohabitans endofungorum B60
The steps and any description are KEGG's general ones. This genome's genes are matched to them by orthology.
Only part of this genome's gene assignments is listed here.

Reactions
Coproporphyrinogen III => Protoporphyrinogen IX. Coproporphyrinogen III + 2 S-Adenosyl-L-methionine <=> Protoporphyrinogen IX + 2 CO2 + 2 L-Methionine + 2 5'-Deoxyadenosine (R06895, EC 1.3.98.3). Catalysed by oxygen-independent coproporphyrinogen III oxidase: hemN (IHE33_11285).

The pathway described above: Porphyrin metabolism - Mycetohabitans endofungorum B60
KEGG pathway menf00860
Class: Metabolism > Metabolism of cofactors and vitamins
